Organism: Marchantia polymorpha
Source: MapMan bin assignment (PLAZA 5.0)

Cysteine oxidase (1):
Mapoly0070s0038

Transferase (1):
Mapoly0067s0057

Nt-glutamine amidase (1):
Mapoly0062s0037

Nt-asparagine amidase (1):
Mapoly0087s0073

MapMan bin: Protein homeostasis > ubiquitin-proteasome system > N-degron pathways > Arg/N-degron pathway > N-terminal modification
Identifier: 19.2.1.2.1
Parent bin: Protein homeostasis > ubiquitin-proteasome system > N-degron pathways > Arg/N-degron pathway
Child terms with annotated genes: Protein homeostasis > ubiquitin-proteasome system > N-degron pathways > Arg/N-degron pathway > N-terminal modification > cysteine oxidase (PCO) (1); Protein homeostasis > ubiquitin-proteasome system > N-degron pathways > Arg/N-degron pathway > N-terminal modification > arginyl-tRNA-protein transferase (ATE) (1); Protein homeostasis > ubiquitin-proteasome system > N-degron pathways > Arg/N-degron pathway > N-terminal modification > Nt-glutamine amidase (NTAQ) (1); Protein homeostasis > ubiquitin-proteasome system > N-degron pathways > Arg/N-degron pathway > N-terminal modification > Nt-asparagine amidase (NTAN) (1)
